Pathway: Carbapenem biosynthesis - Actinomarinicola tropica
KEGG pathway atq00332
Organism: Actinomarinicola tropica (Prokaryotes > Bacteria > Actinomycetota > Actinomarinicola)
Genes are placed on KEGG's reference pathway by orthology. The organism may not use every step.
Class: Metabolism > Biosynthesis of other secondary metabolites

[Reactions]
- L-Glutamate => L-Glutamyl 5-phosphate. ATP + L-Glutamate <=> ADP + L-Glutamyl 5-phosphate (R00239, EC 2.7.2.11). Catalysed by glutamate 5-kinase: proB (GH723_11630).
- L-Glutamyl 5-phosphate => L-Glutamate 5-semialdehyde. L-Glutamate 5-semialdehyde + Orthophosphate + NADP+ <=> L-Glutamyl 5-phosphate + NADPH + H+ (R03313, EC 1.2.1.41). Catalysed by glutamate-5-semialdehyde dehydrogenase: GH723_11615.
